O-Antigen nucleotide sugar biosynthesis - Acetivibrio saccincola
KEGG pathway hsc00541
Organism: Acetivibrio saccincola (Prokaryotes > Bacteria > Clostridia > Acetivibrio)
The steps and any description are KEGG's general ones. This genome's genes are matched to them by orthology.
Class: Metabolism > Glycan biosynthesis and metabolism

[CMP-Pse5Ac7Ac biosynthesis, UDP-GlcNAc => CMP-Pse5Ac7Ac (module M01007, partly present)]
Step 1: UDP-N-acetyl-alpha-D-glucosamine => UDP-2-acetamido-2,6-dideoxy-beta-L-arabino-hexos-4-ulose. UDP-N-acetyl-alpha-D-glucosamine <=> UDP-2-acetamido-2,6-dideoxy-beta-L-arabino-hexos-4-ulose + H2O (R09697, EC 4.2.1.115). Catalysed by UDP-N-acetylglucosamine 4,6-dehydratase: pseB (HVS_01460).
Step 2: UDP-2-acetamido-2,6-dideoxy-beta-L-arabino-hexos-4-ulose => UDP-4-amino-4,6-dideoxy-N-acetyl-beta-L-altrosamine. Reaction R09825. No gene is listed for this step.
Step 3: UDP-4-amino-4,6-dideoxy-N-acetyl-beta-L-altrosamine => UDP-2,4-bis(acetamido)-2,4,6-trideoxy-beta-L-altropyranose. Reaction R09842. No gene is listed for this step.
Step 4: UDP-2,4-bis(acetamido)-2,4,6-trideoxy-beta-L-altropyranose => 2,4-Bis(acetamido)-2,4,6-trideoxy-beta-L-altropyranose. UDP-2,4-bis(acetamido)-2,4,6-trideoxy-beta-L-altropyranose + H2O <=> 2,4-Bis(acetamido)-2,4,6-trideoxy-beta-L-altropyranose + UDP (R09834, EC 3.6.1.57). Catalysed by UDP-2,4-diacetamido-2,4,6-trideoxy-beta-L-altropyranose hydrolase: pseG2 (HVS_04510).
Step 5: 2,4-Bis(acetamido)-2,4,6-trideoxy-beta-L-altropyranose => Pseudaminic acid. 2,4-Bis(acetamido)-2,4,6-trideoxy-beta-L-altropyranose + Phosphoenolpyruvate + H2O <=> Pseudaminic acid + Orthophosphate (R09841, EC 2.5.1.97). Catalysed by pseudaminic acid synthase: pseI2 (HVS_04485), pseI1 (HVS_01475).
Step 6: Pseudaminic acid => CMP-pseudaminic acid. Reaction R09843. No gene is listed for this step.

[UDP-GalNAcA biosynthesis, UDP-GlcNAc => UDP-GalNAcA (module M01036, partly present)]
Step 1: UDP-N-acetyl-alpha-D-glucosamine => UDP-N-acetyl-2-amino-2-deoxy-D-glucuronate. UDP-N-acetyl-alpha-D-glucosamine + 2 NAD+ + H2O <=> UDP-N-acetyl-2-amino-2-deoxy-D-glucuronate + 2 NADH + 2 H+ (R00421, EC 1.1.1.136). Catalysed by UDP-N-acetyl-D-glucosamine/UDP-N-acetyl-D-galactosamine dehydrogenase: wbpA2 (HVS_13655); UDP-N-acetyl-D-glucosamine dehydrogenase: wbpA1 (HVS_10085).
Step 2: UDP-N-acetyl-2-amino-2-deoxy-D-glucuronate <=> UDP-N-acetyl-D-galactosaminuronic acid. Reaction R08706. No gene is listed for this step.
Step 3: From the substrate of step 1: UDP-N-acetyl-alpha-D-glucosamine => UDP-N-acetyl-D-galactosamine. Reaction R00418. No gene is listed for this step.
Step 4: UDP-N-acetyl-D-galactosamine => UDP-N-acetyl-D-galactosaminuronic acid. UDP-N-acetyl-D-galactosamine + 2 NAD+ + H2O <=> UDP-N-acetyl-D-galactosaminuronic acid + 2 NADH + 2 H+ (R06894, EC 1.1.1.-). Catalysed by UDP-N-acetyl-D-glucosamine/UDP-N-acetyl-D-galactosamine dehydrogenase: wbpA2.

[Further reactions]
* UDP-glucose => UDP-glucuronate. UDP-glucose + H2O + 2 NAD+ <=> UDP-glucuronate + 2 NADH + 2 H+ (R00286, EC 1.1.1.22). Catalysed by UDPglucose 6-dehydrogenase: tuaD (HVS_06225).
* dTDP-glucose => dTDP-4-oxo-6-deoxy-D-glucose. dTDP-glucose <=> dTDP-4-oxo-6-deoxy-D-glucose + H2O (R06513, EC 4.2.1.46). Catalysed by dTDP-glucose 4,6-dehydratase: rffG (HVS_07450).
* GDP-4-dehydro-6-deoxy-D-mannose => GDP-4-amino-4,6-dideoxy-alpha-D-mannose. GDP-4-amino-4,6-dideoxy-alpha-D-mannose + 2-Oxoglutarate <=> GDP-4-dehydro-6-deoxy-D-mannose + L-Glutamate (R10460, EC 2.6.1.102). Catalysed by perosamine synthetase: arnB1 (HVS_01500), arnB2 (HVS_04515), epsN (HVS_10000).
* UDP-N-acetyl-alpha-D-glucosamine <=> UDP-N-acetyl-D-mannosamine (R00420, EC 5.1.3.14). Catalysed by UDP-N-acetylglucosamine 2-epimerase (non-hydrolysing): mnaA (HVS_06215).
* D-Glucose 1-phosphate <=> UDP-glucose. UTP + D-Glucose 1-phosphate <=> Diphosphate + UDP-glucose (R00289, EC 2.7.7.9). Catalysed by UTP--glucose-1-phosphate uridylyltransferase: gtaB (HVS_01240).
* N-Acetyl-alpha-D-glucosamine 1-phosphate => UDP-N-acetyl-alpha-D-glucosamine. UTP + N-Acetyl-alpha-D-glucosamine 1-phosphate <=> Diphosphate + UDP-N-acetyl-alpha-D-glucosamine (R00416, EC 2.7.7.23). Catalysed by bifunctional UDP-N-acetylglucosamine pyrophosphorylase / glucosamine-1-phosphate N-acetyltransferase: glmU (HVS_00535).

[Other genes on the map]
* lnpD (HVS_13605): UDP-glucose 4-epimerase [K01784; EC 5.1.3.2]
* galE2 (HVS_11660): UDP-glucose 4-epimerase [K01784; EC 5.1.3.2]
* HVS_04520: UDP-glucose 4-epimerase [K01784; EC 5.1.3.2]
* strE1 (HVS_06220): dTDP-glucose 4,6-dehydratase [K08679; EC 5.1.3.6]
* HVS_13650: UDP-glucose 4-epimerase [K08679; EC 5.1.3.6]
* gmuF (HVS_05195): putative mannose-6-phosphate isomerase GmuF [K01809; EC 5.3.1.8]
